Inositol phosphate metabolism - Methanomethylophilus alvi
KEGG pathway max00562
Organism: Methanomethylophilus alvi (Prokaryotes > Archaea > Thermoplasmatota > Methanomethylophilus)
Projected from a reference pathway through KEGG orthologs, so not all of it need apply to this organism.
Class: Metabolism > Carbohydrate metabolism

Reactions:
  1D-myo-Inositol 3-phosphate => myo-Inositol. 1D-myo-Inositol 3-phosphate + H2O <=> myo-Inositol + Orthophosphate (R01187, EC 3.1.3.25). Catalysed by myo-inositol-1(or 4)-monophosphatase: MMALV_15950, MMALV_16120.
  Inositol 1-phosphate => myo-Inositol. Inositol 1-phosphate + H2O <=> myo-Inositol + Orthophosphate (R01185, EC 3.1.3.25). Catalysed by myo-inositol-1(or 4)-monophosphatase: MMALV_15950, MMALV_16120.
  Glycerone phosphate => D-Glyceraldehyde 3-phosphate. D-Glyceraldehyde 3-phosphate <=> Glycerone phosphate (R01015, EC 5.3.1.1). Catalysed by triosephosphate isomerase (TIM): MMALV_09930.
  myo-Inositol 4-phosphate => myo-Inositol. myo-Inositol 4-phosphate + H2O <=> myo-Inositol + Orthophosphate (R01186, EC 3.1.3.25). Catalysed by myo-inositol-1(or 4)-monophosphatase: MMALV_15950, MMALV_16120.
